L-methionine biosynthesis via salvage pathway in Helicobacter jaachi

Class: Amino-acid biosynthesis. Proteins placed by automatic annotation (unreviewed entries).

Other members. Genes: LS71_003720 (A0A4U8TBX5)
